Path2Models BMID000000141735: Tropane, piperidine and pyridine alkaloid biosynthesis
Organism: Theileria annulata strain Ankara
2 reactions and 1 gene.
The model assigns no subsystems; reactions are grouped by the KEGG pathway of their KEGG reaction, so a group may be only a fragment of its pathway. Arrows are two-way because the pipeline did not curate directions.

reaction | equation | compartment | EC | gene rule | PMID
L-Phenylalanine:2-oxoglutarate aminotransferase | 2-oxoglutarate + L-phenylalanine ⇌ keto-phenylpyruvate + L-glutamate | intracellular | 2.6.1.1, 2.6.1.24, 2.6.1.42, 2.6.1.5, 2.6.1.57, 2.6.1.58, 2.6.1.60, 2.6.1.7, 2.6.1.9 | TA12970 | -
L-phenylalanine:pyruvate aminotransferase | pyruvate + L-phenylalanine ⇌ keto-phenylpyruvate + L-alanine zwitterion | intracellular | 2.6.1.58 | TA12970 | -